Integrated stress response (ISR) signaling pathway - Paenibacillus beijingensis
KEGG pathway pbj04156
Organism: Paenibacillus beijingensis (Prokaryotes > Bacteria > Bacilli > Paenibacillus)
Derived from the reference map by orthology, which does not show that the pathway is active here.
Class: Cellular Processes > Cell growth and death

[Genes]
* VN24_06165: chaperone protein HtpG [K04079]
* VN24_03330: tRNA-Met [K14230]
* VN24_05240: tRNA-Met [K14230]
* VN24_05500: tRNA-Met [K14230]
* VN24_11010: tRNA-Met [K14230]
* VN24_19780: tRNA-Met [K14230]
* VN24_19785: tRNA-Met [K14230]
* dnaK (VN24_19170): molecular chaperone DnaK [K04043]
* groEL (VN24_03950): molecular chaperone GroEL [K04077; EC 5.6.1.7]
